A KEGG organism pathway
Organism: Candidatus Gromoviella agglomerans (Prokaryotes > Bacteria > Alphaproteobacteria > Gromoviella)
The steps and any description are KEGG's general ones. This genome's genes are matched to them by orthology.

Genes:
* Gromo_00407: Membrane protein insertase YidC [K03217]
* Gromo_00238: Protein translocase subunit SecD [K12257]
* Gromo_00461: Protein translocase subunit SecE [K03073]
* Gromo_00434: Preprotein translocase subunit SecG domain-containing protein [K03075]
* Gromo_00495: Protein translocase subunit SecY [K03076]
* Gromo_00239: Preprotein translocase subunit YajC [K03210]
* Gromo_00139: Protein translocase subunit SecA [K03070; EC 7.4.2.8]
* Gromo_00108: Signal recognition particle receptor FtsY [K03110]
* Gromo_00396: Signal recognition particle protein [K03106; EC 3.6.5.4]

Name of this pathway: Quorum sensing - Candidatus Gromoviella agglomerans
KEGG pathway gagg02024
Class: Cellular Processes > Cellular community - prokaryotes

Quorum sensing (QS) is a regulatory system that allows bacteria to share information about cell density and adjust gene expression accordingly. All QS bacteria produce and release chemical signal molecules called autoinducers (AIs) that increase in concentration as a function of cell density. The most commonly studied AIs belong to one of the following three categories: acylated homoserine lactones, also referred to as AI-1, used by Gram-negative bacteria; peptide signals, used by Gram-positive bacteria; and AI-2, used by both Gram-negative and Gram-positive bacteria. QS can be divided into at least 4 steps: production of AIs by the bacterial cell; release of AIs, either actively or passively, into the surrounding environment; recognition of AIs by specific receptors; and leading to changes in gene regulation once they exceed a threshold concentration. The processes controlled by QS include virulence, competence, conjugation, antibiotic production, motility, sporulation, and biofilm formation.
